methylglyoxal degradation IX

Organism: Brassica oleracea var. capitata
Source: Boleracea_capitataCyc enzyme list, placed on PMN pathways by enzyme name (computationally predicted pathway/genome database)

Reaction steps:
1. (R)-lactate + H+ => methylglyoxal + H2O (EC 4.2.1.130; GLYOXIII-RXN)
   enzyme: glyoxalase, encoded by Bol009168, Bol025733, Bol035106, Bol011111, Bol008622, Bol039121, Bol013624, Bol013625

Genes (8): Bol009168, Bol025733, Bol035106, Bol011111, Bol008622, Bol039121, Bol013624, Bol013625

Identifier: PWY-8458
Pathway class: Methylglyoxal Detoxification
Linked pathways: methylglyoxal -> L-threonine degradation III (to methylglyoxal)
Evidence in the reference record: experimental
